Organism: Burkholderia mallei ATCC 23344. Proteins placed by automatic annotation (unreviewed entries).

Other members. Genes: nirB-2 (BMAA1086, A0A0H2WBA2), nirB-1 (BMA3130, A0A0H2WFH3)

Pathway: nitrate reduction (assimilation) (nitrogen metabolism) in Burkholderia mallei ATCC 23344.
